MapMan bin: RNA biosynthesis > RNA polymerase I-dependent transcription > CCG-interacting transcriptional regulator (CBP)
Species: Olea europaea
Database: MapMan bin assignment (PLAZA 5.0)
Identifier: 15.2.4
Parent bin: RNA biosynthesis > RNA polymerase I-dependent transcription

Genes assigned to this bin (3):
- Oeu034073.1
- Oeu057667.1
- Oeu034074.1
